Gut microbiome atlas model msp_1233: Fatty acid biosynthesis
Organism: unclassified RF39 Mollicutes (metagenomic species pangenome msp_1233)
18 reactions.
The model file names no subsystems; reactions are grouped by the subsystem or pathway that their identifiers have in BiGG, VMH, KEGG or MetaCyc, so a group may be only a fragment of its pathway.

1. Acetyl-CoA:carbon-dioxide ligase (ADP-forming) (rxn00533), EC 6.4.1.2
   ATP + Acetyl-CoA + H2CO3 ⇌ ADP + Phosphate + H+ + Malonyl-CoA  (cytosol)

2. Palmitate:CoA ligase (AMP-forming) (rxn00947), EC 6.2.1.3
   ATP + CoA + H+ + Palmitate → PPi + AMP + Palmitoyl-CoA  (cytosol)

3. (3R)-3-Hydroxybutanoyl-[acyl-carrier-protein] hydro-lyase (rxn05329), EC 4.2.1.58
   (R)-3-Hydroxybutanoyl-[acyl-carrier protein] ⇌ H2O + But-2-enoyl-[acyl-carrier protein]  (cytosol)

4. (3R)-3-Hydroxypalmitoyl-[acyl-carrier-protein]:NADP+ oxidoreductase (rxn05336), EC 1.1.1.100, 2.3.1.85, 2.3.1.86
   NADPH + H+ + 3-oxohexadecanoyl-acp → NADP + R-3-hydroxypalmitoyl-acyl-carrierprotein-  (cytosol)

5. (3R)-3-Hydroxypalmitoyl-[acyl-carrier-protein] hydro-lyase (rxn05332), EC 2.3.1.85, 2.3.1.86, 4.2.1.61
   R-3-hydroxypalmitoyl-acyl-carrierprotein- ⇌ H2O + (2E)-Hexadecenoyl-[acp]  (cytosol)

6. (3R)-3-Hydroxyhexanoyl-[acyl-carrier-protein]:NADP+ oxidoreductase (rxn05337), EC 1.1.1.100, 2.3.1.85, 2.3.1.86
   NADPH + H+ + 3-Oxohexanoyl-[acp] → NADP + D-3-Hydroxyhexanoyl-[acp]  (cytosol)

7. (3R)-3-Hydroxybutanoyl-[acyl-carrier-protein] hydro-lyase (rxn05330), EC 2.3.1.85, 2.3.1.86, 4.2.1.58
   D-3-Hydroxyhexanoyl-[acp] ⇌ H2O + (2E)-Hexenoyl-[acp]  (cytosol)

8. (3R)-3-Hydroxydecanoyl-[acyl-carrier-protein]:NADP+ oxidoreductase (rxn05338), EC 1.1.1.100, 2.3.1.85, 2.3.1.86
   NADPH + H+ + 3-oxodecanoyl-acp → NADP + (R)-3-Hydroxydecanoyl-[acyl-carrier protein]  (cytosol)

9. (3R)-3-Hydroxybutanoyl-[acyl-carrier-protein] hydro-lyase (rxn05333), EC 2.3.1.85, 2.3.1.86, 4.2.1.58, 4.2.1.60, 4.2.1.61
   (R)-3-Hydroxydecanoyl-[acyl-carrier protein] ⇌ H2O + (2E)-Decenoyl-[acp]  (cytosol)

10. (3R)-3-Hydroxybutanoyl-[acyl-carrier protein]:NADP+ oxidoreductase (rxn05339), EC 1.1.1.100, 2.3.1.85, 2.3.1.86
   NADP + (R)-3-Hydroxybutanoyl-[acyl-carrier protein] ⇌ NADPH + H+ + Acetoacetyl-ACP  (cytosol)

11. (3R)-3-Hydroxydodecanoyl-[acyl-carrier-protein]:NADP+ oxidoreductase (rxn05340), EC 1.1.1.100, 2.3.1.85, 2.3.1.86
   NADPH + H+ + 3-oxododecanoyl-acp → NADP + D-3-Hydroxydodecanoyl-[acp]  (cytosol)

12. (3R)-3-Hydroxybutanoyl-[acyl-carrier-protein] hydro-lyase (rxn05331), EC 2.3.1.85, 2.3.1.86, 4.2.1.58, 4.2.1.60, 4.2.1.61
   D-3-Hydroxydodecanoyl-[acp] ⇌ H2O + (2E)-Dodecenoyl-[acp]  (cytosol)

13. (3R)-3-Hydroxyoctanoyl-[acyl-carrier-protein]:NADP+ oxidoreductase (rxn05341), EC 1.1.1.100, 2.3.1.85, 2.3.1.86
   NADPH + H+ + 3-oxooctanoyl-acp → NADP + (R)-3-Hydroxyoctanoyl-[acyl-carrier protein]  (cytosol)

14. (3R)-3-Hydroxybutanoyl-[acyl-carrier-protein] hydro-lyase (rxn05334), EC 2.3.1.85, 2.3.1.86, 4.2.1.58, 4.2.1.59, 4.2.1.61
   (R)-3-Hydroxyoctanoyl-[acyl-carrier protein] ⇌ H2O + (2E)-Octenoyl-[acp]  (cytosol)

15. (3R)-3-Hydroxytetradecanoyl-[acyl-carrier-protein]:NADP+ (rxn05342), EC 1.1.1.100, 2.3.1.85, 2.3.1.86
   NADPH + H+ + 3-oxotetradecanoyl-acp → NADP + HMA  (cytosol)

16. (3R)-3-Hydroxypalmitoyl-[acyl-carrier-protein] hydro-lyase (rxn05335), EC 2.3.1.85, 2.3.1.86, 4.2.1.61
   HMA ⇌ H2O + (2E)-Tetradecenoyl-[acp]  (cytosol)

17. 3oxoacyl-acp reductase (c18:0) (rxn07577), EC 1.1.1.100
   NADPH + H+ + 3-Oxostearoyl-[acp] → NADP + 3-Hydroxystearoyl-[acp]  (cytosol)

18. 3hydroxyacyl-acp dehydratase (c18:0) (rxn07578), EC 4.2.1.-
   H2O + (2E)-Octadecenoyl-[acp] → 3-Hydroxystearoyl-[acp]  (cytosol)